L-isoleucine biosynthesis in Halomonas beimenensis

Class: Amino-acid biosynthesis. Proteins placed by automatic annotation (unreviewed entries).

Sub-pathway: 2-oxobutanoate from L-threonine
Step 1 of 1: threonine ammonia-lyase (EC 4.3.1.19). Genes: ilvA (BEI_0020, A0A291P298)
  L-threonine = 2-oxobutanoate + NH4(+) [RHEA:22108]

Sub-pathway: L-isoleucine from 2-oxobutanoate
Step 1 of 4: acetolactate synthase (EC 2.2.1.6). Genes: BEI_3317 (A0A291PBM9), BEI_3318 (A0A291PBR3)
  2 pyruvate + H(+) = (2S)-2-acetolactate + CO2 [RHEA:25249]
Step 2 of 4: ketol-acid reductoisomerase (NADP(+)) (EC 1.1.1.86); ketol-acid reductoisomerase [NAD(P)(+)] (EC 1.1.1.383). Genes: ilvC (BEI_3314, A0A291PBT9)
  (2R)-2,3-dihydroxy-3-methylbutanoate + NADP(+) = (2S)-2-acetolactate + NADPH + H(+) [RHEA:22068]
  (2R,3R)-2,3-dihydroxy-3-methylpentanoate + NADP(+) = (S)-2-ethyl-2-hydroxy-3-oxobutanoate + NADPH + H(+) [RHEA:13493]
Step 3 of 4: dihydroxy-acid dehydratase (EC 4.2.1.9). Genes: ilvD1 (BEI_0609, A0A291P3X5)
  (2R)-2,3-dihydroxy-3-methylbutanoate = 3-methyl-2-oxobutanoate + H2O [RHEA:24809]
  (2R,3R)-2,3-dihydroxy-3-methylpentanoate = (S)-3-methyl-2-oxopentanoate + H2O [RHEA:27694]
Step 3 of 4: dihydroxy-acid dehydratase (EC 4.2.1.9). Genes: ilvD3 (BEI_2843, A0A291PAA2)
  (2R,3R)-2,3-dihydroxy-3-methylpentanoate = (S)-3-methyl-2-oxopentanoate + H2O [RHEA:27694]
  (2R)-2,3-dihydroxy-3-methylbutanoate = 3-methyl-2-oxobutanoate + H2O [RHEA:24809]
Step 4 of 4: branched-chain-amino-acid transaminase (EC 2.6.1.42). Genes: BEI_0379 (A0A291P398), ilvE (BEI_1489, A0A291P6F4)
  L-leucine + 2-oxoglutarate = 4-methyl-2-oxopentanoate + L-glutamate [RHEA:18321]
  L-valine + 2-oxoglutarate = 3-methyl-2-oxobutanoate + L-glutamate [RHEA:24813]
  L-isoleucine + 2-oxoglutarate = (S)-3-methyl-2-oxopentanoate + L-glutamate [RHEA:24801]
